# Redox homeostasis > glutathione-based redox regulation > glutathione S-transferase activities > class tau glutathione S-transferase

Organism: Fragaria vesca
Source: MapMan bin assignment (PLAZA 5.0)

Genes assigned to this bin (40):
- FvH4_2g20080
- FvH4_4g05350
- FvH4_5g15010
- FvH4_2g20060
- FvH4_4g05360
- FvH4_4g05320
- FvH4_7g07390
- FvH4_3g16240
- FvH4_7g09460
- FvH4_5g15110
- FvH4_5g15121
- FvH4_3g16250
- FvH4_2g20020
- FvH4_3g16210
- FvH4_5g16920
- FvH4_3g37420
- FvH4_2g20070
- FvH4_2g20090
- FvH4_3g16360
- FvH4_5g15020
- FvH4_5g15120
- FvH4_2g20091
- FvH4_4g35560
- FvH4_4g35580
- FvH4_4g05340
- FvH4_5g15000
- FvH4_3g16290
- FvH4_4g35600
- FvH4_2g20030
- FvH4_4g11790
- FvH4_6g12690
- FvH4_3g16230
- FvH4_3g16380
- FvH4_5g15100
- FvH4_7g07360
- FvH4_5g15001
- FvH4_4g12720
- FvH4_2g20110
- FvH4_5g36870
- FvH4_6g12680

Identifier: 10.3.3.3
Parent bin: Redox homeostasis > glutathione-based redox regulation > glutathione S-transferase activities
